L-proline biosynthesis in Bradyrhizobium huanghuaihaiense

Class: Amino-acid biosynthesis. Proteins placed by automatic annotation (unreviewed entries).

Sub-pathway: L-glutamate 5-semialdehyde from L-glutamate
Step 1 of 2: glutamate 5-kinase (EC 2.7.2.11). Genes: proB (IQ16_00678, A0A562S5G9)
  L-glutamate + ATP = L-glutamyl 5-phosphate + ADP [RHEA:14877]
Step 2 of 2: glutamate-5-semialdehyde dehydrogenase (EC 1.2.1.41). Genes: proA (IQ16_00675, A0A562S592)
  L-glutamate 5-semialdehyde + phosphate + NADP(+) = L-glutamyl 5-phosphate + NADPH + H(+) [RHEA:19541]

Sub-pathway: L-proline from L-glutamate 5-semialdehyde
Step 1 of 1: pyrroline-5-carboxylate reductase (EC 1.5.1.2). Genes: proC (IQ16_04664, A0A562RDN2)
  L-proline + NAD(+) = (S)-1-pyrroline-5-carboxylate + NADH + 2 H(+) [RHEA:14105]
  L-proline + NADP(+) = (S)-1-pyrroline-5-carboxylate + NADPH + 2 H(+) [RHEA:14109]

Not placed at a step:
Other members. Genes: IQ16_00928 (A0A562RZT0)
